Fatty acid elongation in Flavobacterium anhuiense
Subsystem of KBase model GCF_001705175.1, a genome-scale metabolic model of Flavobacterium anhuiense. It holds 18 reactions and 5 genes.
The model file names no subsystems; reactions are grouped by the subsystem or pathway that their identifiers have in BiGG, VMH, KEGG or MetaCyc, so a group may be only a fragment of its pathway.

reaction | equation | compartment | EC | gene rule | PMID
rxn03239_c0: (S)-3-Hydroxyhexadecanoyl-CoA:NAD+ oxidoreductase | NAD + (S)-3-Hydroxyhexadecanoyl-CoA <=> NADH + H+ + 3-Oxopalmitoyl-CoA | cytosol | 1.1.1.211, 1.1.1.35 | BB050_RS14045 | -
rxn02804_c0: myristoyl-CoA:acetylCoA C-myristoyltransferase | Acetyl-CoA + Myristoyl-CoA <=> CoA + 3-Oxopalmitoyl-CoA | cytosol | 2.3.1.155, 2.3.1.16 | BB050_RS14040 and BB050_RS20580 | -
rxn03248_c0: Hexanoyl-CoA:acetyl-CoA C-acyltransferase | Acetyl-CoA + Hexanoyl-CoA <=> CoA + 3-Oxooctanoyl-CoA | cytosol | 2.3.1.16 | BB050_RS14040 and BB050_RS20580 | -
rxn03246_c0: (S)-Hydroxyoctanoyl-CoA:NAD+ oxidoreductase | NAD + (S)-Hydroxyoctanoyl-CoA <=> NADH + H+ + 3-Oxooctanoyl-CoA | cytosol | 1.1.1.211, 1.1.1.35 | BB050_RS14045 | -
rxn03245_c0: (S)-Hydroxydecanoyl-CoA hydro-lyase | (S)-Hydroxydecanoyl-CoA <=> H2O + (2E)-Decenoyl-CoA | cytosol | 4.2.1.17, 4.2.1.74 | BB050_RS08200 | -
rxn02911_c0: (S)-3-Hydroxydodecanoyl-CoA hydro-lyase | (S)-3-Hydroxydodecanoyl-CoA <=> H2O + (2E)-Dodecenoyl-CoA | cytosol | 4.2.1.17, 4.2.1.74 | BB050_RS08200 | -
rxn06777_c0: (S)-3-Hydroxytetradecanoyl-CoA:NAD+ oxidoreductase | NAD + (S)-3-Hydroxytetradecanoyl-CoA <=> NADH + H+ + 3-Oxotetradecanoyl-CoA | cytosol | 1.1.1.211, 1.1.1.35 | BB050_RS14045 | -
rxn06510_c0: Lauroyl-CoA:acetyl-CoA C-acyltransferase | Acetyl-CoA + Lauroyl-CoA <=> CoA + 3-Oxotetradecanoyl-CoA | cytosol | 2.3.1.16 | BB050_RS14040 and BB050_RS20580 | -
rxn03240_c0: (S)-3-Hydroxyhexadecanoyl-CoA hydro-lyase | (S)-3-Hydroxyhexadecanoyl-CoA <=> H2O + (2E)-Hexadecenoyl-CoA | cytosol | 4.2.1.17, 4.2.1.74 | BB050_RS08200 | -
rxn03244_c0: (S)-Hydroxydecanoyl-CoA:NAD+ oxidoreductase | NAD + (S)-Hydroxydecanoyl-CoA <=> NADH + H+ + 3-Oxodecanoyl-CoA | cytosol | 1.1.1.211, 1.1.1.35 | BB050_RS14045 | -
rxn02680_c0: Octanoyl-CoA:acetyl-CoA C-acyltransferase | Acetyl-CoA + Octanoyl-CoA <=> CoA + 3-Oxodecanoyl-CoA | cytosol | 2.3.1.16 | BB050_RS14040 and BB050_RS20580 | -
rxn03247_c0: (S)-Hydroxyoctanoyl-CoA hydro-lyase | (S)-Hydroxyoctanoyl-CoA <=> H2O + (2E)-Octenoyl-CoA | cytosol | 4.2.1.17, 4.2.1.74 | BB050_RS08200 | -
rxn03243_c0: Decanoyl-CoA:acetyl-CoA C-acyltransferase | Acetyl-CoA + Decanoyl-CoA <=> CoA + 3-Oxododecanoyl-CoA | cytosol | 2.3.1.16 | BB050_RS14040 and BB050_RS20580 | -
rxn03242_c0: (S)-3-Hydroxydodecanoyl-CoA:NAD+ oxidoreductase | NAD + (S)-3-Hydroxydodecanoyl-CoA <=> NADH + H+ + 3-Oxododecanoyl-CoA | cytosol | 1.1.1.211, 1.1.1.35 | BB050_RS14045 | -
rxn03249_c0: (S)-Hydroxyhexanoyl-CoA:NAD+ oxidoreductase | NAD + (S)-Hydroxyhexanoyl-CoA <=> NADH + H+ + 3-Oxohexanoyl-CoA | cytosol | 1.1.1.211, 1.1.1.35 | BB050_RS14045 | -
rxn00874_c0: butanoyl-CoA:acetyl-CoA C-butanoyltransferase | Acetyl-CoA + Butyryl-CoA <=> CoA + 3-Oxohexanoyl-CoA | cytosol | 2.3.1.16, 2.3.1.9 | (BB050_RS14040 and BB050_RS20580) or (BB050_RS14040 and BB050_RS20580 and BB050_RS14685) | -
rxn03241_c0: (S)-3-Hydroxytetradecanoyl-CoA hydro-lyase | (S)-3-Hydroxytetradecanoyl-CoA <=> H2O + (2E)-Tetradecenoyl-CoA | cytosol | 4.2.1.17, 4.2.1.74 | BB050_RS08200 | -
rxn03250_c0: (S)-Hydroxyhexanoyl-CoA hydro-lyase | (S)-Hydroxyhexanoyl-CoA => H2O + (2E)-Hexenoyl-CoA | cytosol | 4.2.1.-, 4.2.1.17, 4.2.1.74 | - | -

Genes: BB050_RS14045, BB050_RS14040, BB050_RS20580, BB050_RS08200, BB050_RS14685